# Cellular respiration > oxidative phosphorylation > cytochrome c oxidase complex > accessory assembly components

Organism: Marchantia polymorpha
Source: MapMan bin assignment (MapMan store resource 538)

Cellular respiration > oxidative phosphorylation > cytochrome c oxidase complex > accessory assembly components > component COX11 (1):
mapoly0070s0059

Cellular respiration > oxidative phosphorylation > cytochrome c oxidase complex > accessory assembly components > component COX15 (1):
- mapoly0020s0071

Cellular respiration > oxidative phosphorylation > cytochrome c oxidase complex > accessory assembly components > component COX16 (1):
mapoly0038s0090

Cellular respiration > oxidative phosphorylation > cytochrome c oxidase complex > accessory assembly components > component COX17 (1):
mapoly0075s0017

Cellular respiration > oxidative phosphorylation > cytochrome c oxidase complex > accessory assembly components > membrane insertase component COX18/Oxa1 (1):
- mapoly0032s0093

Cellular respiration > oxidative phosphorylation > cytochrome c oxidase complex > accessory assembly components > component COX19 (1):
mapoly0075s0024

Cellular respiration > oxidative phosphorylation > cytochrome c oxidase complex > accessory assembly components > component SURF1 (1):
- mapoly0094s0071

Cellular respiration > oxidative phosphorylation > cytochrome c oxidase complex > accessory assembly components > metallochaperone component HCC/SCO1 (1):
- mapoly0023s0103

Identifier: 2.4.5.3
Parent bin: Cellular respiration > oxidative phosphorylation > cytochrome c oxidase complex
Child terms with annotated genes: Cellular respiration > oxidative phosphorylation > cytochrome c oxidase complex > accessory assembly components > component COX11 (1); Cellular respiration > oxidative phosphorylation > cytochrome c oxidase complex > accessory assembly components > component COX15 (1); Cellular respiration > oxidative phosphorylation > cytochrome c oxidase complex > accessory assembly components > component COX16 (1); Cellular respiration > oxidative phosphorylation > cytochrome c oxidase complex > accessory assembly components > component COX17 (1); Cellular respiration > oxidative phosphorylation > cytochrome c oxidase complex > accessory assembly components > membrane insertase component COX18/Oxa1 (1); Cellular respiration > oxidative phosphorylation > cytochrome c oxidase complex > accessory assembly components > component COX19 (1); Cellular respiration > oxidative phosphorylation > cytochrome c oxidase complex > accessory assembly components > component SURF1 (1); Cellular respiration > oxidative phosphorylation > cytochrome c oxidase complex > accessory assembly components > metallochaperone component HCC/SCO1 (1)
